AGORA2 Lachnospiraceae nov ERR1204066: Vitamin B2 metabolism
Organism: Lachnospiraceae nov ERR1204066
3 reactions and 4 genes.
Reactions are grouped by the subsystem they have in other AGORA2 strains.

- ATP + GTP → AMP + Guanosine 3-diphosphate 5-triphosphate + proton in the cytoplasm. GTP diphosphokinase (EC 2.7.6.5), encoded by ERR1204066.contigs.RAST.CDS.1255 or ERR1204066.contigs.RAST.CDS.1930 or ERR1204066.contigs.RAST.CDS.473. MetaNetX MNXR69192.
- ATP + Riboflavin → ADP + FMN + proton in the cytoplasm. Riboflavin Kinase (EC 2.7.1.26), encoded by ERR1204066.contigs.RAST.CDS.1354 and ERR1204066.contigs.RAST.CDS.1354. KEGG R00549; MetaNetX MNXR103429.
- ATP + FMN + proton → Flavin adenine dinucleotide oxidized + Diphosphate in the cytoplasm. FMN Adenylyltransferase (EC 2.7.7.2), encoded by ERR1204066.contigs.RAST.CDS.1354 and ERR1204066.contigs.RAST.CDS.1354. Rhea 17240; KEGG R00161; MetaNetX MNXR95501.

Genes: ERR1204066.contigs.RAST.CDS.1354, ERR1204066.contigs.RAST.CDS.1255, ERR1204066.contigs.RAST.CDS.1930, ERR1204066.contigs.RAST.CDS.473